Organism: Allium sativum
Source: MapMan bin assignment (PLAZA 5.0)

Chromatin condensation (14):
Asa8G04307, Asa4G04877, Asa4G06218, Asa7G06642, Asa4G04878, Asa2G04857, Asa7G00868, Asa7G02239, Asa7G03753, Asa6G06218, Asa4G00503, Asa4G04361, Asa2G04852, Asa7G02238

Chromosome segregation (34):
Asa0G01331, Asa0G01705, Asa0G02735, Asa0G03937, Asa0G04181, Asa0G04182, Asa1G02223, Asa1G02592, Asa2G06075, Asa2G06272, Asa2G06653, Asa3G02386, Asa3G04499, Asa4G00776, Asa4G00777, Asa4G02038, Asa4G02151, Asa5G00280, Asa5G00592, Asa5G02509, Asa5G04130, Asa5G04132, Asa5G05587, Asa6G00197, Asa6G02482,
Asa6G04948, Asa6G06670, Asa7G04995, Asa7G05085, Asa7G05219, Asa7G06441, Asa8G00968, Asa8G01732, Asa8G01733

Metaphase to anaphase transition (34):
Asa0G00219, Asa0G00220, Asa0G02913, Asa0G04044, Asa0G05919, Asa1G00366, Asa1G00581, Asa1G00587, Asa1G00727, Asa1G01049, Asa1G02228, Asa2G02029, Asa2G04182, Asa2G05325, Asa3G01375, Asa3G02341, Asa3G04566, Asa3G05016, Asa4G01235, Asa4G01267, Asa4G01930, Asa5G00008, Asa5G00009, Asa5G00284, Asa5G03411,
Asa6G02016, Asa6G02459, Asa6G04369, Asa7G01590, Asa7G03320, Asa7G03547, Asa7G05635, Asa7G07078, Asa8G03917

Sister chromatid separation (38):
Asa0G02779, Asa0G03866, Asa0G04853, Asa1G00414, Asa1G01502, Asa1G03173, Asa1G03174, Asa2G00246, Asa2G02855, Asa2G06510, Asa2G06563, Asa3G01889, Asa3G01954, Asa3G02668, Asa3G03430, Asa4G00234, Asa4G02807, Asa4G03506, Asa4G04753, Asa4G04958, Asa4G06244, Asa5G02551, Asa5G03506, Asa5G03742, Asa5G04294,
Asa6G04020, Asa6G04273, Asa6G04360, Asa6G04656, Asa6G04783, Asa6G05472, Asa6G05779, Asa7G00907, Asa7G00999, Asa7G01717, Asa7G02635, Asa7G06584, Asa8G03006

Meiotic recombination (140):
Asa3G04813, Asa5G01507, Asa8G02690, Asa2G02992, Asa7G06438, Asa3G03997, Asa0G03142, Asa7G05758, Asa0G00682, Asa6G00081, Asa0G04028, Asa1G04822, Asa5G05358, Asa0G04755, Asa4G00443, Asa8G02189, Asa6G04288, Asa3G03533, Asa1G00685, Asa7G07732, Asa1G04384, Asa7G07731, Asa7G05872, Asa2G01636, Asa6G05079,
Asa4G04487, Asa8G00003, Asa4G02240, Asa2G06418, Asa5G05551, Asa0G04790, Asa8G00641, Asa1G02316, Asa4G02196, Asa2G00094, Asa6G05678, Asa2G04242, Asa3G02710, Asa6G00080, Asa7G03047, Asa6G04323, Asa8G01928, Asa6G02635, Asa1G00506, Asa7G01656, Asa5G05340, Asa5G05248, Asa2G07485, Asa0G01939, Asa3G04475,
Asa7G01657, Asa5G04399, Asa1G01865, Asa8G04141, Asa6G02610, Asa8G06220, Asa8G05904, Asa7G00981, Asa6G07103, Asa4G06556, Asa2G04206, Asa1G03680, Asa0G03251, Asa1G01866, Asa6G06574, Asa2G04892, Asa6G03721, Asa0G05664, Asa8G05683, Asa2G01251, Asa5G01719, Asa2G05223, Asa0G00503, Asa7G02284, Asa5G02002,
Asa0G01398, Asa6G00095, Asa2G00026, Asa5G05990, Asa4G04486, Asa5G03346, Asa8G04250, Asa6G05728, Asa7G01655, Asa6G01765, Asa2G03504, Asa2G04618, Asa3G02704, Asa2G01758, Asa8G03814, Asa7G02738, Asa6G03769, Asa1G00679, Asa4G03616, Asa7G00695, Asa5G05360, Asa2G04883, Asa7G05120, Asa0G03488, Asa6G01993,
Asa5G02712, Asa3G01930, Asa7G06237, Asa8G02693, Asa6G05395, Asa6G02878, Asa1G02789, Asa8G04430, Asa4G06498, Asa1G02176, Asa2G04493, Asa7G05383, Asa4G00016, Asa7G06702, Asa2G06014, Asa3G04488, Asa7G02703, Asa2G02175, Asa5G01362, Asa3G05017, Asa2G00055, Asa3G00109, Asa1G00644, Asa6G02258, Asa2G00139,
Asa1G01357, Asa5G04450, Asa1G04238, Asa6G02014, Asa0G02015, Asa3G04431, Asa2G05610, Asa1G00988, Asa7G02823, Asa3G00110, Asa7G05035, Asa5G04474, Asa6G05668, Asa2G06718, Asa3G04023

MapMan bin: Cell cycle organisation > mitosis and meiosis
Identifier: 13.3
Parent bin: Cell cycle organisation
Child terms with annotated genes: Cell cycle organisation > mitosis and meiosis > chromatin condensation (14); Cell cycle organisation > mitosis and meiosis > chromosome segregation (34); Cell cycle organisation > mitosis and meiosis > metaphase to anaphase transition (34); Cell cycle organisation > mitosis and meiosis > sister chromatid separation (38); Cell cycle organisation > mitosis and meiosis > meiotic recombination (140)
